(R)-pantothenate biosynthesis in Candidatus Accumulibacter phosphatis

Class: Cofactor biosynthesis. Proteins placed by automatic annotation (unreviewed entries).

Sub-pathway: (R)-pantoate from 3-methyl-2-oxobutanoate
Step 1 of 2: 3-methyl-2-oxobutanoate hydroxymethyltransferase (EC 2.1.2.11). Genes: panB (ACCUM_2122, A0A5S4ERT3)
  (6R)-5,10-methylene-5,6,7,8-tetrahydrofolate + 3-methyl-2-oxobutanoate + H2O = 2-dehydropantoate + (6S)-5,6,7,8-tetrahydrofolate [RHEA:11824]
Step 2 of 2: 2-dehydropantoate 2-reductase (EC 1.1.1.169). Genes: ACCUM_3644 (A0A080LTU1)
  (R)-pantoate + NADP(+) = 2-dehydropantoate + NADPH + H(+) [RHEA:16233]

Sub-pathway: beta-alanine from L-aspartate
Step 1 of 1: aspartate 1-decarboxylase (EC 4.1.1.11). Genes: panD (ACCUM_2119, A0A5S4ES64)
  L-aspartate + H(+) = beta-alanine + CO2 [RHEA:19497]

Sub-pathway: (R)-pantothenate from (R)-pantoate and beta-alanine
Step 1 of 1: pantoate--beta-alanine ligase (AMP-forming) (EC 6.3.2.1). Genes: panC (ACCUM_2120, A0A5S4ES17)
  (R)-pantoate + beta-alanine + ATP = (R)-pantothenate + AMP + diphosphate + H(+) [RHEA:10912]
